Protein export - Mycobacterium leprae TN
KEGG pathway mle03060
Organism: Mycobacterium leprae TN (Prokaryotes > Bacteria > Actinomycetota > Mycobacterium)
Projected from a reference pathway through KEGG orthologs, so not all of it need apply to this organism.
Only part of this genome's gene assignments is listed here.
Class: Genetic Information Processing > Folding, sorting and degradation

The protein export is the active transport of proteins from the cytoplasm to the exterior of the cell, or to the periplasmic compartment in Gram-negative bacteria. The sec dependent pathway is the general protein export system that transports newly synthesized proteins into or across the cell membrane. The translocation channel is formed from a conserved trimeric membrane protein complex, called the Sec61/SecY complex. The twin-arginine translocation (Tat) pathway is another protein transport system that transports folded proteins in bacteria, archaea, and chloroplasts. Many Tat systems comprise three functionally different membrane proteins, TatA, TatB, and TatC, but TatA and TatE seem to have overlapping functions, with TatA having by far the more important role.

Genes
ML0890: possible membrane transport ATPase [K01551; EC 7.3.2.7, 7.3.-.-]
secA (ML0779): putative preprotein translocase subunit [K03070; EC 7.4.2.8]
secA2 (ML2082): SecA, preprotein translocase subunit [K03070; EC 7.4.2.8]
secD (ML0487): preprotein translocase subunit SecD [K03072]
secE (ML1907): SecE preprotein translocase [K03073]
secF (ML0488): preprotein translocase subunit SecF [K03074]
ML0577: putative protein-export membrane protein [K03075]
secY (ML1833): SecY subunit of preprotein translocase [K03076]
ML1612: possible ignal peptidase I [K03100; EC 3.4.21.89]
lspA (ML1199): lipoprotein signal peptidase [K03101; EC 3.4.23.36]
ffh (ML1622): signal recognition particle protein [K03106; EC 3.6.5.4]
ML1628: possible SRP family of GTP-binding protein [K03110]
ML1331: sec-independent protein translocase protein TatA [K03116]
ML1079: sec-independent protein translocase protein TatB [K03117]
ML1332: sec-independent protein translocase protein TatC [K03118]
ML0486: putative secreted protein [K03210]
ML2710: putative conserved membrane protein [K03217]
